AGORA2 Campylobacter troglodytis MIT 05 9149A: Arginine and proline metabolism
Organism: Campylobacter troglodytis MIT 05 9149A
20 reactions and 18 genes.

1. 5-deoxyadenosine nuclosidase (5DOAN)
   5-Deoxyadenosine + H2O -> 5-deoxyribose + Adenine  (cytosol)

2. acetylornithine transaminase (ACOTA), EC 2.6.1.11
   N(2)-acetyl-L-ornithine + 2-Oxoglutarate <-> 2-acetamido-5-oxopentanoate + L-glutamate  (cytosol)
   Genes: Campylobacter_troglodytis_MIT_05_9149A__.RAST.CDS.1245

3. glutamate 5-kinase (GLU5K), EC 2.7.2.11
   ATP + L-glutamate -> ADP + L-Glutamate 5-phosphate  (cytosol)
   Genes: Campylobacter_troglodytis_MIT_05_9149A__.RAST.CDS.598

4. Glutamate-5-semialdehyde dehydrogenase, reversible (G5SDr), EC 1.2.1.41
   L-Glutamate 5-phosphate + H+ + NADPH <-> L-Glutamate 5-semialdehyde + NADP+ + phosphate  (cytosol)
   Genes: Campylobacter_troglodytis_MIT_05_9149A__.RAST.CDS.287

5. ornithine transacetylase (ORNTAC), EC 2.3.1.35
   N(2)-acetyl-L-ornithine + L-glutamate <-> N-acetyl-L-glutamate(2-) + Ornithine  (cytosol)

6. acetylglutamate kinase (ACGK), EC 2.7.2.8
   N-acetyl-L-glutamate(2-) + ATP -> N-acetyl-L-gamma-glutamyl phosphate(3-) + ADP  (cytosol)
   Genes: Campylobacter_troglodytis_MIT_05_9149A__.RAST.CDS.197

7. allophanate hydrolase (ALPHNH), EC 3.5.1.54
   Allophanate + H2O + 3 H+ -> 2 CO2 + 2 Ammonium  (cytosol)
   Genes: Campylobacter_troglodytis_MIT_05_9149A__.RAST.CDS.1937 and Campylobacter_troglodytis_MIT_05_9149A__.RAST.CDS.1936

8. amidase (AMID), EC 3.5.1.4
   4-Guanidinobutanamide + H2O -> 4-Guanidinobutanoate + Ammonium  (cytosol)
   Genes: Campylobacter_troglodytis_MIT_05_9149A__.RAST.CDS.2611

9. amidase (AMID2), EC 3.5.1.4
   H2O + 2-Phenylacetamide -> Ammonium + phenylacetate  (cytosol)
   Genes: Campylobacter_troglodytis_MIT_05_9149A__.RAST.CDS.2611

10. amidase (AMID4), EC 3.5.1.4
   Acetamide + H2O -> Acetate + Ammonium  (cytosol)
   Genes: Campylobacter_troglodytis_MIT_05_9149A__.RAST.CDS.2611

11. amidase (AMID5), EC 3.5.1.4
   Acrylamide + H2O -> acrylate + Ammonium  (cytosol)
   Genes: Campylobacter_troglodytis_MIT_05_9149A__.RAST.CDS.2611

12. arginine decarboxylase (ARGDC), EC 4.1.1.19
   L-arginine + H+ -> agmatinium(2+) + CO2  (cytosol)
   Genes: Campylobacter_troglodytis_MIT_05_9149A__.RAST.CDS.2564

13. Agmantine deiminase (AGMD), EC 3.5.3.12
   agmatinium(2+) + H2O -> N-Carbamoylputrescine + Ammonium  (cytosol)
   Genes: Campylobacter_troglodytis_MIT_05_9149A__.RAST.CDS.2614

14. Carbamate kinase (CBMKr), EC 2.7.2.2
   ATP + CO2 + Ammonium <-> ADP + Carbamoyl phosphate + 2 H+  (cytosol)
   Genes: Campylobacter_troglodytis_MIT_05_9149A__.RAST.CDS.2883

15. L-Erythro-4-Hydroxyglutamate:2-Oxoglutarate Aminotransferase (EHGLAT), EC 2.6.1.1
   2-Oxoglutarate + erythro-4-hydroxy-L-glutamate(1-) -> 4-hydroxy-2-oxoglutarate(2-) + L-glutamate  (cytosol)
   Genes: Campylobacter_troglodytis_MIT_05_9149A__.RAST.CDS.1208 or Campylobacter_troglodytis_MIT_05_9149A__.RAST.CDS.3636 or Campylobacter_troglodytis_MIT_05_9149A__.RAST.CDS.245 or Campylobacter_troglodytis_MIT_05_9149A__.RAST.CDS.2559

16. 2-dehydro-3-deoxy-phosphogluconate aldolase (DDPGA), EC 4.1.2.14
   4-hydroxy-2-oxoglutarate(2-) <-> glyoxylate + Pyruvate  (cytosol)
   Genes: Campylobacter_troglodytis_MIT_05_9149A__.RAST.CDS.1673 and Campylobacter_troglodytis_MIT_05_9149A__.RAST.CDS.1673

17. L-ProlineNADP+ 5-oxidoreductase (P5CRyr), EC 1.5.1.2
   NADP+ + L-proline <-> 1-Pyrroline-5-carboxylate + 2 H+ + NADPH  (cytosol)
   Genes: Campylobacter_troglodytis_MIT_05_9149A__.RAST.CDS.1437

18. L-ProlineNAD+ 5-Oxidoreductase (PRO1x), EC 1.5.1.2, 1.5.99.8
   NAD+ + L-proline -> 1-Pyrroline-5-carboxylate + 2 H+ + NADH  (cytosol)
   Genes: Campylobacter_troglodytis_MIT_05_9149A__.RAST.CDS.1437

19. Proline Dehydrogenase (PROD2), EC 1.5.-.-, 1.5.99.8
   FAD + L-proline -> 1-Pyrroline-5-carboxylate + FADH2 + H+  (cytosol)
   Genes: Campylobacter_troglodytis_MIT_05_9149A__.RAST.CDS.3087 or Campylobacter_troglodytis_MIT_05_9149A__.RAST.CDS.3834

20. Proline dehydrogenase (trans-4-Hydroxy-L-proline) (PROD3), EC 1.5.99.8
   trans-4-hydroxy-L-proline + FAD <-> L-1-Pyrroline-3-hydroxy-5-carboxylate + FADH2 + H+  (cytosol)
   Genes: Campylobacter_troglodytis_MIT_05_9149A__.RAST.CDS.3087 or Campylobacter_troglodytis_MIT_05_9149A__.RAST.CDS.3834